L-ascorbate biosynthesis in Streptomyces chartreusis NRRL 3882

Class: Cofactor biosynthesis. Proteins placed by automatic annotation (unreviewed entries).

Other members. Genes: SCNRRL3882_2012 (A0A2N9B5E5)
